Organism: Mycobacterium tuberculosis H37Ra. Proteins placed by automatic annotation (unreviewed entries).

Sub-pathway: 1,4-dihydroxy-2-naphthoate from chorismate
Step 6 of 7: 1,4-dihydroxy-2-naphthoyl-CoA synthase (EC 4.1.3.36). Genes: menB (MRA_0555, A5TZS8)
  2-succinylbenzoyl-CoA + H(+) = 1,4-dihydroxy-2-naphthoyl-CoA + H2O [RHEA:26562]

Pathway: 1,4-dihydroxy-2-naphthoate biosynthesis (quinol/quinone metabolism) in Mycobacterium tuberculosis H37Ra.
